MapMan bin: Vesicle trafficking > post-Golgi trafficking > target membrane fusion > membrane fusion complexes > Qb-type SNARE components > Sec20-group component
Species: Carica papaya
Database: MapMan bin assignment (PLAZA 5.0)
Identifier: 22.3.5.1.2.5
Parent bin: Vesicle trafficking > post-Golgi trafficking > target membrane fusion > membrane fusion complexes > Qb-type SNARE components

Genes assigned to this bin (1):
- Cpa.g.sc59.14
